A KEGG organism pathway
Organism: Metallosphaera sedula DSM 5348 (Prokaryotes > Archaea > Thermoproteota > Metallosphaera)
Genes are placed on KEGG's reference pathway by orthology. The organism may not use every step.

Reactions:
D-Glucose 1-phosphate => dTDP-glucose. dTTP + D-Glucose 1-phosphate <=> Diphosphate + dTDP-glucose (R02328, EC 2.7.7.24). Catalysed by glucose-1-phosphate thymidylyltransferase: Msed_1604, Msed_1845; UDP-N-acetylglucosamine diphosphorylase / glucose-1-phosphate thymidylyltransferase / UDP-N-acetylgalactosamine diphosphorylase / glucosamine-1-phosphate N-acetyltransferase / galactosamine-1-phosphate N-acetyltransferase: Msed_0068.
dTDP-glucose => dTDP-4-oxo-6-deoxy-D-glucose. dTDP-glucose <=> dTDP-4-oxo-6-deoxy-D-glucose + H2O (R06513, EC 4.2.1.46). Catalysed by dTDP-glucose 4,6-dehydratase: Msed_1850.

Name of this pathway: Acarbose and validamycin biosynthesis - Metallosphaera sedula DSM 5348
KEGG pathway mse00525
Class: Metabolism > Biosynthesis of other secondary metabolites
